# DNA damage response > homologous recombination repair (HR) > BRCC DNA-damage response complex > component RAD51

Organism: Lactuca sativa
Source: MapMan bin assignment (PLAZA 5.0)

Genes assigned to this bin (1):
- Lsat_1_v5_gn_8_85121

Identifier: 14.3.2.4
Parent bin: DNA damage response > homologous recombination repair (HR) > BRCC DNA-damage response complex
